Organism: Cognatishimia activa. Proteins placed by automatic annotation (unreviewed entries).

Sub-pathway: UMP from uracil
Step 1 of 1: uracil phosphoribosyltransferase (EC 2.4.2.9). Genes: upp (TA5114_01530, A0A0P1IQC0)
  UMP + diphosphate = 5-phospho-alpha-D-ribose 1-diphosphate + uracil [RHEA:13017]

Pathway: UMP biosynthesis via salvage pathway (pyrimidine metabolism) in Cognatishimia activa.
